# Protein modification > glycosylation > C-linked glycosylation

Organism: Salvia bowleyana
Source: MapMan bin assignment (PLAZA 5.0)

Protein modification > glycosylation > C-linked glycosylation > C-glucosyltransferase (CGT) (3):
SalBow1G8205, SalBow1G3072, SalBow4G2413

Identifier: 18.1.3
Parent bin: Protein modification > glycosylation
Child terms with annotated genes: Protein modification > glycosylation > C-linked glycosylation > C-glucosyltransferase (CGT) (3)
